Target: Rab36
Organism: Rattus norvegicus (translated from human by orthology)
Identifier: A0A8I5YC69

Regulation collected from pathway and interaction resources:
1. Cux1 induces transcription of Rab36 [Pavlidis2021; PMID 19635798]